L-lysine biosynthesis via DAP pathway in Nitrosomonas halophila

Class: Amino-acid biosynthesis. Proteins placed by automatic annotation (unreviewed entries).

Sub-pathway: (S)-tetrahydrodipicolinate from L-aspartate
Step 1 of 4: aspartate kinase (EC 2.7.2.4). Genes: SAMN05421881_101912 (A0A1H3HAX5)
  L-aspartate + ATP = 4-phospho-L-aspartate + ADP [RHEA:23776]
Step 2 of 4: aspartate-semialdehyde dehydrogenase (EC 1.2.1.11). Genes: asd (SAMN05421881_101032, A0A1H3F2A0)
  L-aspartate 4-semialdehyde + phosphate + NADP(+) = 4-phospho-L-aspartate + NADPH + H(+) [RHEA:24284]
Step 3 of 4: 4-hydroxy-tetrahydrodipicolinate synthase (EC 4.3.3.7). Genes: dapA (SAMN05421881_103621, A0A1H3JZ89)
  L-aspartate 4-semialdehyde + pyruvate = (2S,4S)-4-hydroxy-2,3,4,5-tetrahydrodipicolinate + H2O + H(+) [RHEA:34171]
Step 4 of 4: 4-hydroxy-tetrahydrodipicolinate reductase (EC 1.17.1.8). Genes: dapB (SAMN05421881_100389, A0A1H3CRA0)
  (S)-2,3,4,5-tetrahydrodipicolinate + NADP(+) + H2O = (2S,4S)-4-hydroxy-2,3,4,5-tetrahydrodipicolinate + NADPH + H(+) [RHEA:35331]
  (S)-2,3,4,5-tetrahydrodipicolinate + NAD(+) + H2O = (2S,4S)-4-hydroxy-2,3,4,5-tetrahydrodipicolinate + NADH + H(+) [RHEA:35323]

Sub-pathway: LL-2,6-diaminopimelate from (S)-tetrahydrodipicolinate (succinylase route)
Step 1 of 3: 2,3,4,5-tetrahydropyridine-2,6-dicarboxylate N-succinyltransferase (EC 2.3.1.117). Genes: dapD (SAMN05421881_100635, A0A1H3DVE6)
  (S)-2,3,4,5-tetrahydrodipicolinate + succinyl-CoA + H2O = (S)-2-succinylamino-6-oxoheptanedioate + CoA [RHEA:17325]
Step 3 of 3: succinyl-diaminopimelate desuccinylase (EC 3.5.1.18). Genes: dapE (SAMN05421881_101447, A0A1H3G8Y4)
  N-succinyl-(2S,6S)-2,6-diaminopimelate + H2O = (2S,6S)-2,6-diaminopimelate + succinate [RHEA:22608]

Sub-pathway: DL-2,6-diaminopimelate from LL-2,6-diaminopimelate
Step 1 of 1: diaminopimelate epimerase (EC 5.1.1.7). Genes: dapF (SAMN05421881_102123, A0A1H3HS86)
  (2S,6S)-2,6-diaminopimelate = meso-2,6-diaminopimelate [RHEA:15393]

Sub-pathway: L-lysine from DL-2,6-diaminopimelate
Step 1 of 1: diaminopimelate decarboxylase (EC 4.1.1.20). Genes: lysA (SAMN05421881_101943, A0A1H3HG29)
  meso-2,6-diaminopimelate + H(+) = L-lysine + CO2 [RHEA:15101]
